phosphatidylcholine biosynthesis I

Organism: Glycine max
Source: SoyCyc table of 20230103 (computationally predicted pathway/genome database)

Identifier: PWY3O-450
Synonyms: CDP-choline pathway; Kennedy pathway
Pathway class: Phosphatidylcholine Biosynthesis
Part of: superpathway of phosphatidylcholine biosynthesis
Evidence in the reference record: author statement, computational
References: PMID 16807089

Summary (from the reference record of this pathway):
General Background Phosphatidylcholine is one of the major constituents of membrane phospholipids in eukaryotes (see superpathway of phospholipid biosynthesis II (plants)). It is also present in the membranes of some bacteria. The phosphatidylcholine biosynthetic pathways vary among different organisms. At least four alternative routes have been reported in plants (see 1-4 below, [PMID 16666397, 16666464, 11115895, 7998981, 15147879]). Additional routes were reported in animals and yeast (see 1 and 5 below, [PMID 438165, 16246068] and reviewed in [PMID 18204095, 17010666]) and bacteria (see 1, 5 and 6 below, [PMID 10858449, 14756787] and reviewed in [PMID 14663079, 20656373]). 1) The first pathway (depicted here) is a branch of the Kennedy pathway for the de novo biosynthesis of phosphatidylethanolamine (a phosphatidylethanolamine) and phosphatidylcholine (a phosphatidylcholine) in eukaryotes (reviewed in [PMID 20503434]) (see also phosphatidylethanolamine biosynthesis II). 2) The second pathway (phosphatidylcholine biosynthesis II) depends on three consecutive N-methylation steps that are carried out on phospho-bases, phosphoethanolamine, phospho-N-methylethanolamine, and phospho-N-dimethylethanolamine. 3) The third pathway (phosphatidylcholine biosynthesis III) depends on an initial N-methylation with phospho-base phosphoethanolamine, and followed by two downstream N-methylations on phosphatidyl-bases, phosphatidyl-N-methylethanolamine and phosphatidyl-N-dimethylethanolamine. In plants, phosphatidyl-N-methylethanolamine is believed to be derived from CDP-methylethanolamine, whereas in animals, it is a direct methylation product from phosphatidylethanolamine [PMID 438165]. 4) The fourth pathway (phosphatidylcholine biosynthesis IV) depends on two N-methylations with phospho-base phosphoethanolamine and phospho-N-methylethanolamine, followed by a downstream N-methylation on phosphatidyl-base phosphatidyl-N-dimethylethanolamine. 5) The fifth pathway (phosphatidylcholine biosynthesis V) depends on the direct conversion of the phosphatidyl-base phosphatidylethanolamine to phosphatidylcholine by successive methylations. 6) The sixth pathway (phosphatidylcholine biosynthesis VI) involves a one-step direct condensation of choline with CDP-diacylglycerol to form phosphatidylcholine by the bacterial enzyme phosphatidylcholine synthase (EC 2.7.8.24). About This Pathway This pathway depends on choline kinase and on the availability of choline. Animals obtain choline, an essential nutrient, primarily from the diet. They can also produce choline by conversion of phosphatidylethanolamine to phosphatidylcholine (see 5 above) followed by catabolism of phosphatidylcholine to choline (see pathway phospholipases) (reviewed in [PMID 18204095]). The yeast Saccharomyces cerevisiae also utilizes the pathway shown here, although the methylation pathway shown in phosphatidylcholine biosynthesis V is its primary pathway. In the pathway shown here, either exogenous choline is taken up by active transport, or endogenous choline can be obtained from phosphatidylcholine turnover (reviewed in [PMID 17010666, 16246068]). It is generally accepted that plants produce phosphatidylcholine via a mixed CDP-choline and methylation pathway (in [PMID 15147879]) (see pathway superpathway of phosphatidylcholine biosynthesis). Choline kinase activity has been reported from a number of plants such as Arabidopsis [PMID 15147879], soybean [PMID 8934624] and castor bean [PMID 2925673]. In Arabidopsis, this pathway is significant when the plants are under salt stress [PMID 2925673]. In addition, this pathway has been identified in the bacterium Treponema denticola [PMID 14756787].

Reaction steps:
1. choline + ATP => H+ + phosphocholine + ADP (EC 2.7.1.32; CHOLINE-KINASE-RXN)
   enzyme: choline kinase, encoded by Glyma.04G132000, Glyma.06G309300, GmCK2, GmCK1
2. H+ + phosphocholine + CTP => CDP-choline + diphosphate (EC 2.7.7.15; 2.7.7.15-RXN)
   enzyme: CTP:phosphocholine cytidylyltransferase, encoded by Glyma.02G309900, Glyma.15G157500, Glyma.09G051200, Glyma.13G004900, Glyma.14G002900
3. a 1,2-diacyl-sn-glycerol + CDP-choline => a phosphatidylcholine + CMP + H+ (EC 2.7.8.2; RXN-5781)
   enzyme: diacylglycerol cholinephosphotransferase, encoded by Glyma.02G128300, Glyma.12G081900, Glyma.08G213100, Glyma.07G029800, AAPT1

Genes (14): Glyma.04G132000, Glyma.06G309300, GmCK2, GmCK1, Glyma.02G309900, Glyma.15G157500, Glyma.09G051200, Glyma.13G004900, Glyma.14G002900, Glyma.02G128300, Glyma.12G081900, Glyma.08G213100, Glyma.07G029800, AAPT1
